S-adenosyl-L-methionine biosynthesis in Nonlabens tegetincola

Class: Amino-acid biosynthesis. Proteins placed by automatic annotation (unreviewed entries).

Other members. Genes: JCM19294_2216 (A0A090PX50)
